MapMan bin: RNA biosynthesis > transcriptional regulation > transcription factor (LFY)
Species: Spirodela polyrhiza
Database: MapMan bin assignment (PLAZA 5.0)
Identifier: 15.5.38
Parent bin: RNA biosynthesis > transcriptional regulation

Genes assigned to this bin (1):
- Spipo32G0007500
